# Terpenoid backbone biosynthesis - Aphanizomenon flos-aquae
KEGG pathway aflo00900
Organism: Aphanizomenon flos-aquae (Prokaryotes > Bacteria > Cyanobacteriota > Aphanizomenon)
Projected from a reference pathway through KEGG orthologs, so not all of it need apply to this organism.
Only part of this genome's gene assignments is listed here.
Class: Metabolism > Metabolism of terpenoids and polyketides

C5 isoprenoid biosynthesis, non-mevalonate pathway (module M00096, complete in this genome):
1. D-Glyceraldehyde 3-phosphate + Pyruvate <=> 1-Deoxy-D-xylulose 5-phosphate. Pyruvate + D-Glyceraldehyde 3-phosphate <=> 1-Deoxy-D-xylulose 5-phosphate + CO2 (R05636, EC 2.2.1.7). Catalysed by 1-deoxy-D-xylulose-5-phosphate synthase: HEQ12_05620.
2. 1-Deoxy-D-xylulose 5-phosphate => 2-C-Methyl-D-erythritol 4-phosphate. 2-C-Methyl-D-erythritol 4-phosphate + NADP+ <=> 1-Deoxy-D-xylulose 5-phosphate + NADPH + H+ (R05688, EC 1.1.1.267). Catalysed by 1-deoxy-D-xylulose-5-phosphate reductoisomerase: HEQ12_16740.
3. 2-C-Methyl-D-erythritol 4-phosphate => 4-(Cytidine 5'-diphospho)-2-C-methyl-D-erythritol. 2-C-Methyl-D-erythritol 4-phosphate + CTP <=> 4-(Cytidine 5'-diphospho)-2-C-methyl-D-erythritol + Diphosphate (R05633, EC 2.7.7.60). Catalysed by 2-C-methyl-D-erythritol 4-phosphate cytidylyltransferase: HEQ12_03645.
4. 4-(Cytidine 5'-diphospho)-2-C-methyl-D-erythritol => 2-Phospho-4-(cytidine 5'-diphospho)-2-C-methyl-D-erythritol. 4-(Cytidine 5'-diphospho)-2-C-methyl-D-erythritol + ATP <=> 2-Phospho-4-(cytidine 5'-diphospho)-2-C-methyl-D-erythritol + ADP (R05634, EC 2.7.1.148). Catalysed by 4-diphosphocytidyl-2-C-methyl-D-erythritol kinase: HEQ12_00830.
5. 2-Phospho-4-(cytidine 5'-diphospho)-2-C-methyl-D-erythritol => 2-C-Methyl-D-erythritol 2,4-cyclodiphosphate. 2-Phospho-4-(cytidine 5'-diphospho)-2-C-methyl-D-erythritol <=> 2-C-Methyl-D-erythritol 2,4-cyclodiphosphate + CMP (R05637, EC 4.6.1.12). Catalysed by 2-C-methyl-D-erythritol 2,4-cyclodiphosphate synthase: HEQ12_10505.
6. 2-C-Methyl-D-erythritol 2,4-cyclodiphosphate => 1-Hydroxy-2-methyl-2-butenyl 4-diphosphate. 2-C-Methyl-D-erythritol 2,4-cyclodiphosphate + 2 Reduced ferredoxin <=> 1-Hydroxy-2-methyl-2-butenyl 4-diphosphate + H2O + 2 Oxidized ferredoxin (R08689, EC 1.17.7.1). Catalysed by (E)-4-hydroxy-3-methylbut-2-enyl-diphosphate synthase: ispG (HEQ12_01620). Alternatively: 1-Hydroxy-2-methyl-2-butenyl 4-diphosphate + H2O + Oxidized flavodoxin <=> 2-C-Methyl-D-erythritol 2,4-cyclodiphosphate + Reduced flavodoxin (R10859, EC 1.17.7.3). Catalysed by (E)-4-hydroxy-3-methylbut-2-enyl-diphosphate synthase: ispG.
7. 1-Hydroxy-2-methyl-2-butenyl 4-diphosphate => Isopentenyl diphosphate. 1-Hydroxy-2-methyl-2-butenyl 4-diphosphate + 2 Reduced ferredoxin + 2 H+ <=> Isopentenyl diphosphate + 2 Oxidized ferredoxin + H2O (R05884, EC 1.17.7.4). Catalysed by 4-hydroxy-3-methylbut-2-en-1-yl diphosphate reductase: HEQ12_01560.
8. Isopentenyl diphosphate <=> Dimethylallyl diphosphate (R01123, EC 5.3.3.2). Catalysed by isopentenyl-diphosphate Delta-isomerase: HEQ12_10630.

C10-C20 isoprenoid biosynthesis, bacteria (module M00364, complete in this genome):
1. Dimethylallyl diphosphate + Isopentenyl diphosphate => Geranyl diphosphate. Dimethylallyl diphosphate + Isopentenyl diphosphate <=> Diphosphate + Geranyl diphosphate (R01658, EC 2.5.1.1). Catalysed by geranylgeranyl diphosphate synthase, type II: HEQ12_03525.
2. Geranyl diphosphate + Isopentenyl diphosphate => trans,trans-Farnesyl diphosphate. Geranyl diphosphate + Isopentenyl diphosphate <=> Diphosphate + trans,trans-Farnesyl diphosphate (R02003, EC 2.5.1.10). Catalysed by geranylgeranyl diphosphate synthase, type II: HEQ12_03525.
3. trans,trans-Farnesyl diphosphate + Isopentenyl diphosphate => Geranylgeranyl diphosphate. trans,trans-Farnesyl diphosphate + Isopentenyl diphosphate <=> Diphosphate + Geranylgeranyl diphosphate (R02061, EC 2.5.1.29). Catalysed by geranylgeranyl diphosphate synthase, type II: HEQ12_03525.

Further reactions:
  trans-Anhydromevalonate 5-phosphate => Isopentenyl phosphate. trans-Anhydromevalonate 5-phosphate <=> Isopentenyl phosphate + CO2 (R12895, EC 4.1.1.126). Catalysed by flavin prenyltransferase: HEQ12_13170.
  1-Hydroxy-2-methyl-2-butenyl 4-diphosphate => Dimethylallyl diphosphate. Dimethylallyl diphosphate + 2 Oxidized ferredoxin + H2O <=> 1-Hydroxy-2-methyl-2-butenyl 4-diphosphate + 2 Reduced ferredoxin + 2 H+ (R08210, EC 1.17.7.4). Catalysed by 4-hydroxy-3-methylbut-2-en-1-yl diphosphate reductase: HEQ12_01560.
  Geranyl diphosphate => all-trans-Nonaprenyl diphosphate. Geranyl diphosphate + 7 Isopentenyl diphosphate <=> all-trans-Nonaprenyl diphosphate + 7 Diphosphate (R09250, EC 2.5.1.84). Catalysed by all-trans-nonaprenyl-diphosphate synthase: sds (HEQ12_11890).
  trans,trans-Farnesyl diphosphate => di-trans,poly-cis-Undecaprenyl diphosphate. trans,trans-Farnesyl diphosphate + 8 Isopentenyl diphosphate <=> di-trans,poly-cis-Undecaprenyl diphosphate + 8 Diphosphate (R06447, EC 2.5.1.31). Catalysed by undecaprenyl diphosphate synthase: HEQ12_18355.
  Geranylgeranyl diphosphate => Phytyl diphosphate. Geranylgeranyl diphosphate + 3 H+ + 3 NADPH <=> Phytyl diphosphate + 3 NADP+ (R02063, EC 1.3.1.83). Catalysed by geranylgeranyl diphosphate/geranylgeranyl-bacteriochlorophyllide a reductase: chlP (HEQ12_15450).
  Geranylgeranyl diphosphate => all-trans-Nonaprenyl diphosphate. Geranylgeranyl diphosphate + 5 Isopentenyl diphosphate <=> all-trans-Nonaprenyl diphosphate + 5 Diphosphate (R09251, EC 2.5.1.85). Catalysed by all-trans-nonaprenyl-diphosphate synthase: sds.

Modules complete in this genome:
  C10-C20 isoprenoid biosynthesis, bacteria (M00364)
  C5 isoprenoid biosynthesis, non-mevalonate pathway (M00096)
